# Cell cycle organisation > mitosis and meiosis > chromosome segregation > kinetochore proteins > NDC80 outer kinetochore complex > component MUN/SPC24

Organism: Beta vulgaris
Source: MapMan bin assignment (PLAZA 5.0)

Genes assigned to this bin (1):
- EL10Ac5g12510

Identifier: 13.3.2.3.2.4
Parent bin: Cell cycle organisation > mitosis and meiosis > chromosome segregation > kinetochore proteins > NDC80 outer kinetochore complex
